MapMan bin: Carbohydrate metabolism > starch metabolism > biosynthesis > ISA1-ISA2 isoamylase-type starch debranching complex
Species: Gossypium hirsutum
Database: MapMan bin assignment (PLAZA 5.0)
Identifier: 3.2.2.6
Parent bin: Carbohydrate metabolism > starch metabolism > biosynthesis
Child terms with annotated genes: Carbohydrate metabolism > starch metabolism > biosynthesis > ISA1-ISA2 isoamylase-type starch debranching complex > component ISA1 (2); Carbohydrate metabolism > starch metabolism > biosynthesis > ISA1-ISA2 isoamylase-type starch debranching complex > component ISA2 (3)

Carbohydrate metabolism > starch metabolism > biosynthesis > ISA1-ISA2 isoamylase-type starch debranching complex > component ISA1 (2):
Gohir.D04G007100, Gohir.A05G408400

Carbohydrate metabolism > starch metabolism > biosynthesis > ISA1-ISA2 isoamylase-type starch debranching complex > component ISA2 (3):
- Gohir.D11G125900
- Gohir.D13G211742
- Gohir.A11G120800
